Isoleucine, leucine, valine biosynthesis in Bacteroides thetaiotaomicron VPI-5482

Genome GCF_000011065.1 (Bacteroidota); 9 of 11 orthologous groups present.

- IlvB, Acetolactate synthase large subunit (COG0028; EC 2.2.1.6): BT_RS08715 (WP_008767815.1, 374 aa), BT_RS10525 (WP_008761034.1, 565 aa)
- IlvH, Acetolactate synthase small subunit (COG0440; EC 2.2.1.6): BT_RS10520 (WP_008761035.1, 187 aa)
- IlvC, Ketol-acid reductoisomerase (COG0059; EC 1.1.1.86): BT_RS10510 (WP_008761037.1, 347 aa)
- IlvD, Dihydroxyacid dehydratase (COG0129; EC 4.2.1.9): BT_RS10530 (WP_008761033.1, 600 aa)
- LeuA, Isopropylmalate synthase (COG0119; EC 2.3.3.13): BT_RS09410 (WP_008763199.1, 509 aa), BT_RS09425 (WP_008763196.1, 498 aa)
- LeuC, 3-isopropylmalate dehydratase large subunit (COG0065; EC 4.2.1.33): BT_RS09420 (WP_008763197.1, 464 aa)
- LeuD, 3-isopropylmalate dehydratase small subunit (COG0066; EC 4.2.1.33): BT_RS09415 (WP_008763198.1, 200 aa)
- IlvE, Branched-chain amino acid aminotransferase (COG0115; EC 2.6.1.42): BT_RS03845 (WP_011107438.1, 198 aa), BT_RS19645 (WP_004305537.1, 339 aa)
- AspB, Alanine aminotransferase (COG0436; EC 2.6.1.2): BT_RS02680 (WP_008765060.1, 410 aa), BT_RS03675 (WP_162303153.1, 542 aa), BT_RS05420 (WP_008763512.1, 438 aa), BT_RS07475 (WP_011107809.1, 399 aa), BT_RS12210 (WP_011108289.1, 397 aa), BT_RS17090 (WP_011108801.1, 386 aa), BT_RS18755 (WP_011108945.1, 383 aa), BT_RS19860 (WP_008760855.1, 393 aa)
Not found in this genome: IlvA (COG1171), TyrB (COG1448)
